# Nucleotide metabolism > pyrimidines > de novo biosynthesis > UMP synthase

Organism: Pisum sativum
Source: MapMan bin assignment (PLAZA 5.0)

Genes assigned to this bin (2):
- Psat0s1718g0040
- Psat5g219440

Identifier: 6.2.1.5
Parent bin: Nucleotide metabolism > pyrimidines > de novo biosynthesis
